CDP-diacylglycerol biosynthesis in endosymbiont of Ridgeia piscesae

Class: Phospholipid metabolism. Proteins placed by automatic annotation (unreviewed entries).

Sub-pathway: CDP-diacylglycerol from sn-glycerol 3-phosphate
Step 3 of 3: phosphatidate cytidylyltransferase (EC 2.7.7.41). Genes: Ga0074115_10594 (A0A0T5Z1S0)
  a 1,2-diacyl-sn-glycero-3-phosphate + CTP + H(+) = a CDP-1,2-diacyl-sn-glycerol + diphosphate [RHEA:16229]
